Acetate Metabolism (PW361171)

Organism: Campylobacter showae CSUNSWCD
Category: Metabolic
Propagated by homology from PW002090

Summary
The acetate biosynthesis starts with acetyl-CoA reacting with phosphate through a phosphate acetyltransferase resulting in the release of a coenzyme A and an acetyl phosphate. The latter compound in turn reacts with ADP through an acetate kinase resulting in the release of an ATP and an acetate. The acetate reacts with ATP and coenzyme A through an acetyl-CoA synthase resulting in the release of a diphosphate, an AMP and an acetyl-CoA. Acetyl-CoA can be biosynthesized by acetoacetate reacting with an acetyl-CoA through an acetoacetyl-CoA transferase resulting in the release of an acetate and an acetoacetyl-CoA. The acetoacetyl-CoA reacts with an acetyl-CoA acetyltransferase resulting in the release of an coenzyme A and 2 acetyl-CoA

Reactions among these elements
1. Acetylphosphate + Adenosine diphosphate => Adenosine triphosphate + Acetic acid; catalysed by acetate kinase

Compounds and other labels in the diagram
Acetic acid; Acetoacetic acid; Acetoacetyl-CoA; Acetyl-CoA; Acetylphosphate; Adenosine diphosphate; Adenosine monophosphate; Adenosine triphosphate; Coenzyme A; Magnesium; Phosphate; Pyrophosphate